Cytoskeleton organisation > microtubular network > Kinesin microtubule-based motor protein activities > motor protein (Kinesin-6)
Oryza sativa Japonica Group, MapMan bin assignment (MapMan store resource 541)

Identifier: 20.1.3.5
Parent bin: Cytoskeleton organisation > microtubular network > Kinesin microtubule-based motor protein activities

Genes assigned to this bin (1):
- LOC4327984 (kinesin-like protein KIN-6)
